Myo-inositol biosynthesis in Fusarium duplospermum

Class: Polyol metabolism. Proteins placed by automatic annotation (unreviewed entries).

Sub-pathway: myo-inositol from D-glucose 6-phosphate
Step 1 of 2: inositol-3-phosphate synthase (EC 5.5.1.4). Genes: CEP54_012486 (A0A428P8H8)
  D-glucose 6-phosphate = 1D-myo-inositol 3-phosphate [RHEA:10716]
Step 2 of 2: inositol-phosphate phosphatase (EC 3.1.3.25). Genes: CEP54_013449 (A0A428P2W2), CEP54_000412 (A0A428R6Z8)
  a myo-inositol phosphate + H2O = myo-inositol + phosphate [RHEA:24056]
